Lipopolysaccharide Biosynthesis / Recycling in Xenorhabdus hominickii ANU1
Subsystem of EMBL GEMs Xenorhabdus hominickii ANU1, a genome-scale metabolic model of Xenorhabdus hominickii ANU1. It holds 58 reactions and 46 genes.
The model file names no subsystems; reactions are grouped by the subsystem or pathway that their identifiers have in BiGG, VMH, KEGG or MetaCyc, so a group may be only a fragment of its pathway.

reaction | equation | compartment | EC | gene rule | PMID
ECAtpp: Enterobacterial common antigen transferase (flippase, cytoplasm to periplasm) | Undecaprenyl-diphospho N-acetylglucosamine-N-acetylmannosaminuronate-N-acetamido-4,6-dideoxy-D-galactose [cytosol] => Undecaprenyl-diphospho N-acetylglucosamine-N-acetylmannosaminuronate-N-acetamido-4,6-dideoxy-D-galactose [periplasm] | several | - | WP_069317287.1 | -
ECAP1pp: Enterobacterial common antigen polymerase (periplasm) | 2 Undecaprenyl-diphospho N-acetylglucosamine-N-acetylmannosaminuronate-N-acetamido-4,6-dideoxy-D-galactose => (enterobacterial common antigen)x2 undecaprenyl-diphosphate + H+ + Undecaprenyl diphosphate | periplasm | - | WP_069317285.1 and WP_069317294.1 | -
ECAP2pp: Enterobacterial common antigen polymerase (periplasm) | (enterobacterial common antigen)x2 undecaprenyl-diphosphate + Undecaprenyl-diphospho N-acetylglucosamine-N-acetylmannosaminuronate-N-acetamido-4,6-dideoxy-D-galactose => (enterobacterial common antigen)x3 undecaprenyl-diphosphate + H+ + Undecaprenyl diphosphate | periplasm | - | WP_069317285.1 and WP_069317294.1 | -
ECAP3pp: Enterobacterial common antigen polymerase (periplasm) | (enterobacterial common antigen)x3 undecaprenyl-diphosphate + Undecaprenyl-diphospho N-acetylglucosamine-N-acetylmannosaminuronate-N-acetamido-4,6-dideoxy-D-galactose => (enterobacterial common antigen)x4 undecaprenyl-diphosphate + H+ + Undecaprenyl diphosphate | periplasm | - | WP_069317285.1 and WP_069317294.1 | -
ECA4OALpp: Enterobacterial common antigen (x4) O-antigen ligase (periplasm) | Core oligosaccharide lipid A + (enterobacterial common antigen)x4 undecaprenyl-diphosphate => (enterobacterial common antigen)x4 core oligosaccharide lipid A + H+ + Undecaprenyl diphosphate | periplasm | - | - | -
ECA4COLIPAabctex: Enterobacterial common antigen (x4) core oligosaccharide lipid A transport via ABC system (periplasm to extracellular) | ATP [cytosol] + H2O [cytosol] + (enterobacterial common antigen)x4 core oligosaccharide lipid A [periplasm] => ADP [cytosol] + H+ [cytosol] + Phosphate [cytosol] + (enterobacterial common antigen)x4 core oligosaccharide lipid A [extracellular space] | several | - | WP_069317146.1 and WP_069317147.1 and WP_069317791.1 and WP_069317792.1 and WP_069317793.1 | -
COLIPAKpp: Lipid A core kinase (periplasm) | Core oligosaccharide lipid A + Undecaprenyl diphosphate => Core oligosaccharide lipid A diphosphate + Undecaprenyl phosphate | periplasm | - | WP_069316278.1 | -
COLIPAPabctex: Core oligosaccharide lipid A diphosphate transport via ABC system (periplasm to extracellular) | ATP [cytosol] + H2O [cytosol] + Core oligosaccharide lipid A diphosphate [periplasm] => ADP [cytosol] + H+ [cytosol] + Phosphate [cytosol] + Core oligosaccharide lipid A diphosphate [extracellular space] | several | - | WP_069317146.1 and WP_069317147.1 and WP_069317791.1 and WP_069317792.1 and WP_069317793.1 | -
UDCPPtppi: Undecaprenyl phosphate transport (cytoplasm to periplasm) | Undecaprenyl phosphate [periplasm] => Undecaprenyl phosphate [cytosol] | several | - | - | -
UPLA4FNT: Undecaprenyl phosphate-L-Ara4FN transferase | Undecaprenyl phosphate + Uridine 5''-diphospho-{beta}-4-deoxy-4-formamido-L-arabinose => Undecaprenyl phosphate-4-amino-4-formyl-L-arabinose + UDP | cytosol | - | WP_069316060.1 | -
UPLA4FNF: Undecaprenyl phosphate-L-Ara4FN formylase | H2O + Undecaprenyl phosphate-4-amino-4-formyl-L-arabinose => Formate + Undecaprenyl phosphate-4-amino-4-deoxy-L-arabinose | cytosol | - | WP_069316058.1 | -
ULA4Ntppi: Transport (cytoplasm to periplasm) | Undecaprenyl phosphate-4-amino-4-deoxy-L-arabinose [cytosol] => Undecaprenyl phosphate-4-amino-4-deoxy-L-arabinose [periplasm] | several | - | WP_069316055.1 and WP_069316056.1 | -
LA4NTpp: 4-amino-4-deoxy-L-arabinotransferase (LPS lipid A modification, periplasmic face of membrane)) | Core oligosaccharide lipid A + Undecaprenyl phosphate-4-amino-4-deoxy-L-arabinose => 4-Amino-4-deoxy-L-arabinose modified core oligosaccharide lipid A + Undecaprenyl phosphate | periplasm | - | WP_069316057.1 | -
ACOLIPAabctex: Arabinose modified core oligosaccharide lipid A transport via ABC system (periplasm to extracellular) | ATP [cytosol] + H2O [cytosol] + 4-Amino-4-deoxy-L-arabinose modified core oligosaccharide lipid A [periplasm] => ADP [cytosol] + H+ [cytosol] + Phosphate [cytosol] + 4-Amino-4-deoxy-L-arabinose modified core oligosaccharide lipid A [extracellular space] | several | - | WP_069317146.1 and WP_069317147.1 and WP_069317791.1 and WP_069317792.1 and WP_069317793.1 | -
K2L4Aabctex: KDO(2)-lipid IV A transport via ABC system (periplasm to extracellular) | ATP [cytosol] + H2O [cytosol] + KDO(2)-lipid IV(A) [periplasm] => ADP [cytosol] + H+ [cytosol] + Phosphate [cytosol] + KDO(2)-lipid IV(A) [extracellular space] | several | - | WP_069317146.1 and WP_069317147.1 and WP_069317791.1 and WP_069317792.1 and WP_069317793.1 | -
KDOPS: 3-deoxy -D-manno-octulosonic -acid 8-phosphate synthase | D-Arabinose 5-phosphate + H2O + Phosphoenolpyruvate => 3-Deoxy-D-manno-octulosonate 8-phosphate + Phosphate | cytosol | 2.5.1.55 | WP_069315587.1 | -
KDOPP: 3-deoxy-manno-octulosonate-8-phosphatase | H2O + 3-Deoxy-D-manno-octulosonate 8-phosphate => 3-Deoxy-D-manno-2-octulosonate + Phosphate | cytosol | 3.1.3.45 | WP_069317794.1 | -
KDOCT2: 3-deoxy-manno-octulosonate cytidylyltransferase | CTP + 3-Deoxy-D-manno-2-octulosonate => CMP-3-deoxy-D-manno-octulosonate + Diphosphate | cytosol | 2.7.7.38 | WP_069316379.1 | -
MOAT: 3-deoxy-D-manno-octulosonic acid transferase | CMP-3-deoxy-D-manno-octulosonate + 2,3,2'3'-Tetrakis(beta-hydroxymyristoyl)-D-glucosaminyl-1,6-beta-D-glucosamine 1,4'-bisphosphate => CMP + H+ + KDO-lipid IV(A) | cytosol | 2.4.99.12 | WP_069317410.1 | -
MOAT2: 3-deoxy-D-manno-octulosonic acid transferase | CMP-3-deoxy-D-manno-octulosonate + KDO-lipid IV(A) => CMP + H+ + KDO(2)-lipid IV(A) | cytosol | 2.4.99.13 | WP_069317410.1 | -
EDTXS1: Endotoxin Synthesis (lauroyl transferase) | Dodecanoyl-ACP (n-C12:0ACP) + KDO(2)-lipid IV(A) => Acyl carrier protein + KDO(2)-lipid IV(A) with laurate | cytosol | 2.3.1.241 | WP_069315229.1 | -
UAGAAT: UDP-N-acetylglucosamine acyltransferase | (R)-3-Hydroxytetradecanoyl-[acyl-carrier protein] + UDP-N-acetyl-D-glucosamine <=> Acyl carrier protein + UDP-3-O-(3-hydroxytetradecanoyl)-N-acetylglucosamine | cytosol | 2.3.1.129 | WP_069317975.1 or (WP_012989255.1 and WP_069317975.1) | -
UHGADA: UDP-3-O-acetylglucosamine deacetylase | H2O + UDP-3-O-(3-hydroxytetradecanoyl)-N-acetylglucosamine => Acetate + UDP-3-O-(3-hydroxytetradecanoyl)-D-glucosamine | cytosol | 3.5.1.108 | WP_069316763.1 | -
U23GAAT: UDP-3-O-(3-hydroxymyristoyl)glucosamine acyltransferase | (R)-3-Hydroxytetradecanoyl-[acyl-carrier protein] + UDP-3-O-(3-hydroxytetradecanoyl)-D-glucosamine => Acyl carrier protein + H+ + UDP-2,3-bis(3-hydroxytetradecanoyl)glucosamine | cytosol | 2.3.1.191 | WP_069317973.1 | -
LPADSS: Lipid A disaccaride synthase | 2,3-Bis(3-hydroxytetradecanoyl)-beta-D-glucosaminyl 1-phosphate + UDP-2,3-bis(3-hydroxytetradecanoyl)glucosamine => H+ + Lipid A Disaccharide + UDP | cytosol | 2.4.1.182 | WP_069317976.1 | -
TDSK: Tetraacyldisaccharide 4'kinase | ATP + Lipid A Disaccharide => ADP + H+ + 2,3,2'3'-Tetrakis(beta-hydroxymyristoyl)-D-glucosaminyl-1,6-beta-D-glucosamine 1,4'-bisphosphate | cytosol | 2.7.1.130 | WP_069316381.1 | -
USHD: UDP-sugar hydrolase | H2O + UDP-2,3-bis(3-hydroxytetradecanoyl)glucosamine => 2 H+ + 2,3-Bis(3-hydroxytetradecanoyl)-beta-D-glucosaminyl 1-phosphate + UMP | cytosol | 3.6.1.54 | WP_069318182.1 or WP_069318204.1 | -
EDTXS2: Endotoxin Synthesis (myristoyl transferase) | KDO(2)-lipid IV(A) with laurate + Myristoyl-ACP (n-C14:0ACP) => Acyl carrier protein + KDO(2)-lipid (A) | cytosol | 2.3.1.243 | WP_069315635.1 | -
HEPT1: Heptosyltransferase I (LPS core synthesis) | ADP-L-glycero-D-manno-heptose + KDO(2)-lipid (A) => ADP + H+ + Heptosyl-kdo2-lipidA | cytosol | 2.4 | WP_069317404.1 | -
HEPT2: Heptosyltransferase II (LPS core synthesis) | ADP-L-glycero-D-manno-heptose + Heptosyl-kdo2-lipidA => ADP + H+ + Heptosyl-heptosyl-kdo2-lipidA | cytosol | 2 | WP_069317403.1 | -
HEPK1: LPS heptose kinase I (LPS core synthesis) | ATP + Heptosyl-heptosyl-kdo2-lipidA => ADP + H+ + Phospho-heptosyl-heptosyl-kdo2-lipidA | cytosol | - | - | -
HEPT3: Heptosyltransferase III (LPS core synthesis) | ADP-L-glycero-D-manno-heptose + Phospho-heptosyl-heptosyl-kdo2-lipidA => ADP + H+ + Heptosyl-phospho-heptosyl-heptosyl-kdo2-lipidA | cytosol | - | WP_069317407.1 or WP_069317416.1 | -
HEPK2: LPS heptose kinase II (LPS core synthesis) | ATP + Heptosyl-phospho-heptosyl-heptosyl-kdo2-lipidA => ADP + H+ + Phospho-heptosyl-phospho-heptosyl-heptosyl-kdo2-lipidA | cytosol | - | - | -
MOAT3C: 3-deoxy-D-manno-octulosonic acid transferase III (LPS core biosynthesis) | CMP-3-deoxy-D-manno-octulosonate + Phospho-heptosyl-phospho-heptosyl-heptosyl-kdo2-lipidA => CMP + H+ + Kdo-phospho-heptosyl-phospho-heptosyl-heptosyl-kdo2-lipidA | cytosol | - | WP_084023185.1 | -
RHAT1: Rhamnosyltransferase I (LPS core biosynthesis) | DTDP-L-rhamnose + Kdo-phospho-heptosyl-phospho-heptosyl-heptosyl-kdo2-lipidA => DTDP + H+ + Inner core oligosaccharide lipid A (E coli) | cytosol | - | - | -
GLCTR1: Glucosyltransferase I (LPS core synthesis) | Inner core oligosaccharide lipid A (E coli) + UDPglucose => Glucosyl-inner core oligosaccharide lipid A + H+ + UDP | cytosol | - | WP_069317408.1 | -
GALT1: Galactosyltransferase I (LPS core synthesis) | Glucosyl-inner core oligosaccharide lipid A + UDPglucose => Galactosyl-glucosyl-inner core oligosaccharide lipid A + H+ + UDP | cytosol | - | WP_069317409.1 | -
GLCTR2: Glucosyltransferase II (LPS core synthesis) | Galactosyl-glucosyl-inner core oligosaccharide lipid A + UDPglucose => Glucosyl-galactosyl-glucosyl-inner core oligosaccharide lipid A + H+ + UDP | cytosol | - | - | -
GLCTR3: Glucosyltransferase III (LPS core synthesis) | Glucosyl-galactosyl-glucosyl-inner core oligosaccharide lipid A + UDPglucose => Glucosyl-glucosyl-galactosyl-glucosyl-inner core oligosaccharide lipid A + H+ + UDP | cytosol | - | - | -
HEPT4: Heptosyltransferase IV (LPS core synthesis) | ADP-L-glycero-D-manno-heptose + Glucosyl-glucosyl-galactosyl-glucosyl-inner core oligosaccharide lipid A => ADP + Core oligosaccharide lipid A + H+ | cytosol | 2.4.1.56 | - | -
COLIPAabcpp: Core oligosaccharide lipid A transport via ABC system (periplasm) | ATP [cytosol] + Core oligosaccharide lipid A [cytosol] + H2O [cytosol] => ADP [cytosol] + H+ [cytosol] + Phosphate [cytosol] + Core oligosaccharide lipid A [periplasm] | several | - | WP_084023092.1 | -
COLIPAabctex: Core oligosaccharide lipid A transport via ABC system (periplasm to extracellular) | ATP [cytosol] + H2O [cytosol] + Core oligosaccharide lipid A [periplasm] => ADP [cytosol] + H+ [cytosol] + Phosphate [cytosol] + Core oligosaccharide lipid A [extracellular space] | several | - | WP_069317146.1 and WP_069317147.1 and WP_069317791.1 and WP_069317792.1 and WP_069317793.1 | -
LIPAHT2ex: Core oligosaccharide lipid A:hexadecanoate transferase (n-C16:0) (extracellular membrane) | Core oligosaccharide lipid A + H+ + Hexadecanoate (n-C16:0) => H2O + Hepta-acylated core oligosaccharide lipid A (E. coli) | extracellular space | - | WP_084022959.1 | -
LIPAabcpp: Lipid A transport via ABC system (periplasm) | ATP [cytosol] + H2O [cytosol] + KDO(2)-lipid (A) [cytosol] => ADP [cytosol] + H+ [cytosol] + Phosphate [cytosol] + KDO(2)-lipid (A) [periplasm] | several | - | WP_069316543.1 or WP_084023092.1 | -
LIPAabctex: Lipid A transport via ABC system (periplasm to extracellular) | ATP [cytosol] + H2O [cytosol] + KDO(2)-lipid (A) [periplasm] => ADP [cytosol] + H+ [cytosol] + Phosphate [cytosol] + KDO(2)-lipid (A) [extracellular space] | several | - | WP_069317146.1 and WP_069317147.1 and WP_069317791.1 and WP_069317792.1 and WP_069317793.1 | -
LIPAHTex: Lipid A:hexadecanoate transferase (n-C16:0) (extracellular membrane) | H+ + Hexadecanoate (n-C16:0) + KDO(2)-lipid (A) => H2O + Hepta-acylated KDO(2)-lipid (A) | extracellular space | - | WP_084022959.1 | -
EDTXS3: Endotoxin Synthesis (palmitoleoyl ACP) | Cis-hexadec-9-enoyl-[acyl-carrier protein] (n-C16:1) + KDO(2)-lipid IV(A) => Acyl carrier protein + KDO(2)-lipid IV(A) with palmitoleoyl | cytosol | - | - | -
EDTXS4: Endotoxin Synthesis (myristoyl transferase) | KDO(2)-lipid IV(A) with palmitoleoyl + Myristoyl-ACP (n-C14:0ACP) => Acyl carrier protein + Cold adapted KDO(2)-lipid (A) | cytosol | - | WP_069315635.1 | -
LIPACabcpp: Lipid (cold) A transport via ABC system (periplasm) | ATP [cytosol] + H2O [cytosol] + Cold adapted KDO(2)-lipid (A) [cytosol] => ADP [cytosol] + H+ [cytosol] + Phosphate [cytosol] + Cold adapted KDO(2)-lipid (A) [periplasm] | several | - | WP_084023092.1 | -
CLIPAabctex: Cold lipid A transport via ABC system (periplasm to extracellular) | ATP [cytosol] + H2O [cytosol] + Cold adapted KDO(2)-lipid (A) [periplasm] => ADP [cytosol] + H+ [cytosol] + Phosphate [cytosol] + Cold adapted KDO(2)-lipid (A) [extracellular space] | several | - | WP_069317146.1 and WP_069317147.1 and WP_069317791.1 and WP_069317792.1 and WP_069317793.1 | -
S7PI: Sedoheptulose 7-phosphate isomerase | Sedoheptulose 7-phosphate => D-Glycero-D-manno-heptose 7-phosphate | cytosol | 5.3.1.28 | WP_069315637.1 or WP_069316648.1 or WP_069317816.1 | -
GMHEPK: D-glycero-D-manno-heptose 7-phosphate kinase | ATP + D-Glycero-D-manno-heptose 7-phosphate => ADP + D-Glycero-D-manno-heptose 1,7-bisphosphate + H+ | cytosol | - | WP_069317897.1 | -
GMHEPPA: D-glycero-D-manno-heptose 1,7-bisphosphate phosphatase | D-Glycero-D-manno-heptose 1,7-bisphosphate + H2O => D-Glycero-D-manno-heptose 1-phosphate + Phosphate | cytosol | - | WP_069317992.1 | -
GMHEPAT: D-glycero-D-manno-hepose 1-phosphate adenyltransferase | ATP + D-Glycero-D-manno-heptose 1-phosphate + H+ => ADP-D-glycero-D-manno-heptose + Diphosphate | cytosol | 2.7.7.70 | WP_069317897.1 | -
AGMHE: ADP-D-glycero-D-manno-heptose epimerase | ADP-D-glycero-D-manno-heptose => ADP-L-glycero-D-manno-heptose | cytosol | 5.1.3.20 | WP_069317402.1 | -
UDPGDC: UDP-glucuronate C-4'' decarboxylase | NAD+ + UDP-D-glucuronate => CO2 + NADH + UDP-4-keto-pyranose | cytosol | 1.1.1.305 | WP_069316059.1 | -
UDPKAAT: UDP-4''-ketopentose:UDP-4-amino-4-deoxy-L-arabinose aminotransferase | L-Glutamate + UDP-4-keto-pyranose <=> 2-Oxoglutarate + Uridine 5''-diphospho-{beta}-4-deoxy-4-amino-L-arabinose | cytosol | 2.6.1.87 | WP_069316061.1 | -
ULA4NFT: UDP-L-Ara4N formyltransferase | 10-Formyltetrahydrofolate + Uridine 5''-diphospho-{beta}-4-deoxy-4-amino-L-arabinose => H+ + 5,6,7,8-Tetrahydrofolate + Uridine 5''-diphospho-{beta}-4-deoxy-4-formamido-L-arabinose | cytosol | 2.1.2.13 | WP_069316059.1 | -

Genes: WP_069317146.1, WP_069317147.1, WP_069317791.1, WP_069317792.1, WP_069317793.1, WP_069317402.1, WP_084023092.1, WP_069316278.1, WP_069317285.1, WP_069317294.1, WP_069317287.1, WP_069315229.1, WP_069315635.1, WP_069317409.1, WP_069317408.1, WP_069317897.1, WP_069317992.1, WP_069317404.1, WP_069317403.1, WP_069317407.1, WP_069317416.1, WP_069316379.1, WP_069317794.1, WP_069315587.1, WP_069316057.1, WP_069316543.1, WP_084022959.1, WP_069317976.1, WP_069317410.1, WP_084023185.1, WP_069315637.1, WP_069316648.1, WP_069317816.1, WP_069316381.1, WP_069317973.1, WP_069317975.1, WP_012989255.1, WP_069316059.1, WP_069316061.1, WP_069316763.1, WP_069316055.1, WP_069316056.1, WP_069316058.1, WP_069316060.1, WP_069318182.1, WP_069318204.1